Organism: Trochodendron aralioides
Source: MapMan bin assignment (PLAZA 5.0)

Genes assigned to this bin (2):
- TAR636G3057
- TAR633G0206

MapMan bin: RNA biosynthesis > RNA polymerase II-dependent transcription > transcription initiation > basal transcription factor (TFIIb)
Identifier: 15.3.3.2
Parent bin: RNA biosynthesis > RNA polymerase II-dependent transcription > transcription initiation
